A KEGG organism pathway
Organism: Bombus pyrosoma (Eukaryotes > Animals > Insects > Hymenoptera)
Genes are placed on KEGG's reference pathway by orthology. The organism may not use every step.

[Reaction sequence 1]
(1) Palmitoyl-CoA => 3-Dehydrosphinganine. Palmitoyl-CoA + L-Serine <=> 3-Dehydrosphinganine + CoA + CO2 (R01281, EC 2.3.1.50). Catalysed by serine palmitoyltransferase: lace (122571016), Spt-I (122571450).
(2) 3-Dehydrosphinganine => Sphinganine. Sphinganine + NADP+ <=> 3-Dehydrosphinganine + NADPH + H+ (R02978, EC 1.1.1.102). Catalysed by 3-dehydrosphinganine reductase: Kdsr (122568069).
(3) Sphinganine => Dihydroceramide. Acyl-CoA + Sphinganine <=> CoA + Dihydroceramide (R06517, EC 2.3.1.291). Catalysed by sphingoid base N-palmitoyltransferase: schlank (122572179).
(4) Dihydroceramide => N-Acylsphingosine. Dihydroceramide + 2 Ferrocytochrome b5 + Oxygen + 2 H+ <=> N-Acylsphingosine + 2 Ferricytochrome b5 + 2 H2O (R06519, EC 1.14.19.17). Catalysed by sphingolipid 4-desaturase/C4-monooxygenase: ifc (122577208).
(5) N-Acylsphingosine => Sphingosine. N-Acylsphingosine + H2O <=> Fatty acid + Sphingosine (R01494, EC 3.5.1.23). Catalysed by alkaline ceramidase: bwa (122567339); neutral ceramidase: CDase (122570409).

[Further reactions]
* Dihydroceramide => Sphinganine. Dihydroceramide + H2O <=> Fatty acid + Sphinganine (R06518, EC 3.5.1.23). Catalysed by neutral ceramidase: CDase.
* Phytoceramide => Phytosphingosine. Phytoceramide + H2O <=> Fatty acid + Phytosphingosine (R06528, EC 3.5.1.23). Catalysed by neutral ceramidase: CDase.
* N-Acylsphingosine <=> Sphingomyelin. N-Acylsphingosine + Phosphatidylcholine <=> Sphingomyelin + 1,2-Diacyl-sn-glycerol (R08969, EC 2.7.8.27). Catalysed by sphingomyelin synthase / ceramide phosphoethanolamine synthase / phosphatidylethanolamine phospholipase C: 122566947.
* N-Acylsphingosine => Ceramide phosphoethanolamine. Phosphatidylethanolamine + N-Acylsphingosine <=> Ceramide phosphoethanolamine + 1,2-Diacyl-sn-glycerol (R13541, EC 2.7.8.48). Catalysed by sphingomyelin synthase / ceramide phosphoethanolamine synthase / phosphatidylethanolamine phospholipase C: 122566947.
* Sphingosine => N-Acylsphingosine. Acyl-CoA + Sphingosine <=> CoA + N-Acylsphingosine (R01496, EC 2.3.1.291). Catalysed by sphingoid base N-palmitoyltransferase: schlank.

Name of this pathway: Sphingolipid metabolism - Bombus pyrosoma
KEGG pathway bpyo00600
Class: Metabolism > Lipid metabolism

[Modules complete in this genome]
* Sphingosine biosynthesis (M00099)
* Sphingosine degradation (M00100)
* Ceramide biosynthesis (M00094)
